Organism: Evtepia gabavorous. Proteins placed by automatic annotation (unreviewed entries).

Sub-pathway: L-serine from 3-phospho-D-glycerate
Step 2 of 3: phosphoserine transaminase (EC 2.6.1.52). Genes: serC (DV520_09730, A0A3E2B1T5)
  O-phospho-L-serine + 2-oxoglutarate = 3-phosphooxypyruvate + L-glutamate [RHEA:14329]
  4-(phosphooxy)-L-threonine + 2-oxoglutarate = (R)-3-hydroxy-2-oxo-4-phosphooxybutanoate + L-glutamate [RHEA:16573]

Pathway: L-serine biosynthesis (amino-acid biosynthesis) in Evtepia gabavorous.
